Pathway: ECM-receptor interaction - Periplaneta americana (American cockroach)
KEGG pathway pame04512
Organism: Periplaneta americana (American cockroach) (Eukaryotes > Animals > Insects > other Insecta)
The steps and any description are KEGG's general ones. This genome's genes are matched to them by orthology.
Class: Environmental Information Processing > Signaling molecules and interaction

[Interactions and regulation (reference wiring, genes placed by orthology)]
Col4a1 group (Col4a1, 138705281 [COL2A], 138702916 [COL4A], 138714606 [COL4A], 138703524 [COL9A]) activates mys/138700976 [ITGB1]/138710534 [ITGB1].
LanB2 group (LanB2, LanB1, wb, LanA) activates mys/138700976 [ITGB1]/138710534 [ITGB1].
Col4a1 group activates mys/138700976 [ITGB1]/138710534 [ITGB1].
LanB2 group activates mys/138700976 [ITGB1]/138710534 [ITGB1].
LanB2 group activates mys/138700976 [ITGB1]/138710534 [ITGB1].
Tsp activates mys/138700976 [ITGB1]/138710534 [ITGB1].
Col4a1 group activates mys/138700976 [ITGB1]/138710534 [ITGB1].
Col4a1 group activates the complex of 138694433 [ITGA9] group (138694433 [ITGA9], 138699681 [ITGA9], 138699682 [ITGA9], 138700172 [ITGA9]) + mys/138700976 [ITGB1]/138710534 [ITGB1].
LanB2 group activates the complex of 138694433 [ITGA9] group + mys/138700976 [ITGB1]/138710534 [ITGB1].
LanB2 group activates 138709155 [SV2] group (138709155 [SV2], 138714943 [SV2], 138715037 [SV2], 138715330 [SV2]).
Col4a1 group activates mys/138700976 [ITGB1]/138710534 [ITGB1].
Col4a1 group activates mys/138700976 [ITGB1]/138710534 [ITGB1].
LanB2 group activates mys/138700976 [ITGB1]/138710534 [ITGB1].
LanB2 group activates Dg.
138706317 [AGRN] activates Dg.
LanB2 group activates mys/138700976 [ITGB1]/138710534 [ITGB1].

[Genes]
138705281: collagen alpha-1(II) chain-like isoform X1 [K19719]
138702916: uncharacterized protein isoform X1 [K06237]
138714606: collagen alpha-5(IV) chain-like [K06237]
Col4a1 (138714607): (RefSeq) collagen alpha-1(IV) chain [K06237]
138703524: collagen alpha-1(IX) chain-like isoform X1 [K08131]
wb (138705789): (RefSeq) laminin subunit alpha-1 isoform X1 [K05637]
LanA (138710448): (RefSeq) laminin subunit alpha isoform X1 [K06240]
LanB1 (138707574): (RefSeq) laminin subunit beta-1 isoform X1 [K05636]
LanB2 (138704429): (RefSeq) laminin subunit gamma-1 [K05635]
Tsp (138692770): (RefSeq) cartilage oligomeric matrix protein [K04659]
138706317: agrin-like [K06254]
138694433: integrin alpha-9-like [K06585]
138699681: integrin alpha-PS4-like [K06585]
138699682: integrin alpha-PS4-like [K06585]
138700172: integrin alpha-PS5-like isoform X1 [K06585]
138700976: integrin beta-PS-like [K05719]
mys (138700978): (RefSeq) integrin beta-PS isoform X1 [K05719]
138710534: integrin beta-PS-like [K05719]
138709155: synaptic vesicle glycoprotein 2B isoform X1 [K06258]
138714943: synaptic vesicle glycoprotein 2C-like isoform X1 [K06258]
138715037: synaptic vesicle glycoprotein 2B-like [K06258]
138715330: synaptic vesicle glycoprotein 2B-like isoform X1 [K06258]
Dg (138699835): (RefSeq) dystroglycan 1 [K06265]
